Organism: Nocardia colli. Proteins placed by automatic annotation (unreviewed entries).

Sub-pathway: D-glyceraldehyde 3-phosphate and glycerone phosphate from D-glucose
Step 2 of 4: glucose-6-phosphate isomerase (EC 5.3.1.9). Genes: pgi (F3087_12050, A0A5N0EHV2)
  alpha-D-glucose 6-phosphate = beta-D-fructose 6-phosphate [RHEA:11816]
Step 3 of 4: 6-phosphofructokinase (EC 2.7.1.11). Genes: pfkA (F3087_29935, A0A5N0E6K4)
  beta-D-fructose 6-phosphate + ATP = beta-D-fructose 1,6-bisphosphate + ADP + H(+) [RHEA:16109]
Step 4 of 4: fructose-bisphosphate aldolase (EC 4.1.2.13). Genes: fbaA (F3087_02320, A0A5N0EMT8)
  beta-D-fructose 1,6-bisphosphate = D-glyceraldehyde 3-phosphate + dihydroxyacetone phosphate [RHEA:14729]

Sub-pathway: D-glyceraldehyde 3-phosphate from glycerone phosphate
Step 1 of 1: triose-phosphate isomerase (EC 5.3.1.1). Genes: tpiA (F3087_45400, A0A5N0DL99)
  D-glyceraldehyde 3-phosphate = dihydroxyacetone phosphate [RHEA:18585]

Sub-pathway: pyruvate from D-glyceraldehyde 3-phosphate
Step 2 of 5: phosphoglycerate kinase (EC 2.7.2.3). Genes: pgk (F3087_45405, A0A5N0DNG5)
  (2R)-3-phosphoglycerate + ATP = (2R)-3-phospho-glyceroyl phosphate + ADP [RHEA:14801]
Step 3 of 5: phosphoglycerate mutase (2,3-diphosphoglycerate-dependent) (EC 5.4.2.11); phosphoglycerate mutase (2,3-diphosphoglycerate-independent) (EC 5.4.2.12). Genes: gpmA (F3087_00960, A0A5N0EM09)
  (2R)-2-phosphoglycerate = (2R)-3-phosphoglycerate [RHEA:15901]
Step 4 of 5: phosphopyruvate hydratase (EC 4.2.1.11). Genes: eno (F3087_12870, A0A5N0EEZ0)
  (2R)-2-phosphoglycerate = phosphoenolpyruvate + H2O [RHEA:10164]
Step 5 of 5: pyruvate kinase (EC 2.7.1.40). Genes: pyk (F3087_36490, A0A5N0E422)
  pyruvate + ATP = phosphoenolpyruvate + ADP + H(+) [RHEA:18157]

Pathway: glycolysis (carbohydrate degradation) in Nocardia colli.
